GMP biosynthesis in Streptomyces acidicola

Class: Purine metabolism. Proteins placed by automatic annotation (unreviewed entries).

Sub-pathway: GMP from XMP (L-Gln route)
Step 1 of 1: GMP synthase (glutamine-hydrolyzing) (EC 6.3.5.2). Genes: guaA (FPZ41_19400, A0A5N8WWQ4)
  XMP + L-glutamine + ATP + H2O = GMP + L-glutamate + AMP + diphosphate + 2 H(+) [RHEA:11680]
